AMP biosynthesis via de novo pathway in Aspergillus ruber CBS 135680

Class: Purine metabolism. Proteins placed by automatic annotation (unreviewed entries).

Sub-pathway: AMP from IMP
Step 1 of 2: adenylosuccinate synthase (EC 6.3.4.4). Genes: EURHEDRAFT_512271 (A0A017SQW4)
  IMP + L-aspartate + GTP = N(6)-(1,2-dicarboxyethyl)-AMP + GDP + phosphate + 2 H(+) [RHEA:15753]
Step 2 of 2: adenylosuccinate lyase (EC 4.3.2.2). Genes: EURHEDRAFT_513487 (A0A017SMZ5)
  (2S)-2-[5-amino-1-(5-phospho-beta-D-ribosyl)imidazole-4-carboxamido]succinate = 5-amino-1-(5-phospho-beta-D-ribosyl)imidazole-4-carboxamide + fumarate [RHEA:23920]
  N(6)-(1,2-dicarboxyethyl)-AMP = fumarate + AMP [RHEA:16853]
